Peroxisome - Polynucleobacter antarcticus
KEGG pathway pani04146
Organism: Polynucleobacter antarcticus (Prokaryotes > Bacteria > Betaproteobacteria > Polynucleobacter)
Genes are placed on KEGG's reference pathway by orthology. The organism may not use every step.
Only part of this genome's gene assignments is listed here.
Class: Cellular Processes > Transport and catabolism

## Genes
  DCO16_02960: serine--glyoxylate aminotransferase [K00830; EC 2.6.1.44, 2.6.1.45, 2.6.1.51]
